Butanoate metabolism - Nitrosococcus wardiae
KEGG pathway nwr00650
Organism: Nitrosococcus wardiae (Prokaryotes > Bacteria > other Gammaproteobacteria > Nitrosococcus)
The steps and any description are KEGG's general ones. This genome's genes are matched to them by orthology.
Class: Metabolism > Carbohydrate metabolism

Reactions
- Acetyl-CoA <=> Acetoacetyl-CoA. 2 Acetyl-CoA <=> CoA + Acetoacetyl-CoA (R00238, EC 2.3.1.9). Catalysed by acetyl-CoA C-acetyltransferase: E3U44_09615, E3U44_09675.
- (S)-3-Hydroxy-3-methylglutaryl-CoA => Acetoacetate + Acetyl-CoA. (S)-3-Hydroxy-3-methylglutaryl-CoA <=> Acetyl-CoA + Acetoacetate (R01360, EC 4.1.3.4). Catalysed by hydroxymethylglutaryl-CoA lyase: E3U44_09690.
- Succinate semialdehyde => Succinate. Succinate semialdehyde + NAD+ + H2O <=> Succinate + NADH + H+ (R00713, EC 1.2.1.16). Catalysed by succinate-semialdehyde dehydrogenase / glutarate-semialdehyde dehydrogenase: E3U44_05645.
- Succinate semialdehyde => Succinate. Succinate semialdehyde + NADP+ + H2O <=> Succinate + NADPH + H+ (R00714, EC 1.2.1.16, 1.2.1.79). Catalysed by succinate-semialdehyde dehydrogenase / glutarate-semialdehyde dehydrogenase: E3U44_05645.
- Acetoacetate => Acetoacetyl-CoA. ATP + Acetoacetate + CoA <=> AMP + Diphosphate + Acetoacetyl-CoA (R01357, EC 6.2.1.16). Catalysed by acetoacetyl-CoA synthetase: E3U44_09730.
- Succinate <=> Fumarate. Quinone + Succinate <=> Hydroquinone + Fumarate (R02164, EC 1.3.5.1). Catalysed by succinate dehydrogenase flavoprotein subunit: sdhA (E3U44_00755); succinate dehydrogenase iron-sulfur subunit: E3U44_00750; succinate dehydrogenase cytochrome b subunit: sdhC (E3U44_00765); succinate dehydrogenase membrane anchor subunit: sdhD (E3U44_00760).
- Pyruvate => (S)-2-Acetolactate. (S)-2-Acetolactate + CO2 <=> 2 Pyruvate (R00226, EC 2.2.1.6). Catalysed by acetolactate synthase I/II/III large subunit: E3U44_16255, E3U44_01010; acetolactate synthase I/III small subunit: ilvN (E3U44_01005).
- Crotonoyl-CoA <=> (S)-3-Hydroxybutanoyl-CoA. (S)-3-Hydroxybutanoyl-CoA <=> Crotonoyl-CoA + H2O (R03026, EC 4.2.1.17). Catalysed by 3-hydroxyacyl-CoA dehydrogenase / enoyl-CoA hydratase / 3-hydroxybutyryl-CoA epimerase: E3U44_09610, fadJ (E3U44_14700).
- (S)-3-Hydroxybutanoyl-CoA <=> Acetoacetyl-CoA. (S)-3-Hydroxybutanoyl-CoA + NAD+ <=> Acetoacetyl-CoA + NADH + H+ (R01975, EC 1.1.1.35). Catalysed by 3-hydroxyacyl-CoA dehydrogenase / enoyl-CoA hydratase / 3-hydroxybutyryl-CoA epimerase: E3U44_09610, fadJ.
- (S)-3-Hydroxybutanoyl-CoA <=> (R)-3-Hydroxybutanoyl-CoA (R03276, EC 5.1.2.3). Catalysed by 3-hydroxyacyl-CoA dehydrogenase / enoyl-CoA hydratase / 3-hydroxybutyryl-CoA epimerase: E3U44_09610, fadJ.
